ecYeastGEM_batch (ecModels, model): Folate biosynthesis
Organism: Saccharomyces cerevisiae S288C
17 reactions and 9 genes.

1. 4-amino-4-deoxychorismate synthase (No1) (r_0066No1)
   chorismate + L-glutamine + 0.01634 prot_P37254 => 4-amino-4-deoxychorismate + L-glutamate  (cytoplasm)
   Genes: ABZ1

2. dihydrofolate synthase (No1) (r_0346No1)
   7,8-dihydropteroate + ATP + L-glutamate + 0.022878 prot_Q12676 => ADP + dihydrofolic acid + H+ + phosphate  (cytoplasm)
   Genes: FOL3

3. dihydrofolate reductase (No1) (r_0344No1)
   dihydrofolic acid + H+ + NADPH + 4.5612e-06 prot_P07807 => NADP(+) + THF  (cytoplasm)
   Genes: DFR1

4. tetrahydrofolate:L-glutamate gamma-ligase (ADP-forming) (arm) (arm_r_1031)
   ATP + L-glutamate + THF => pmet_r_1031  (cytoplasm)
   Genes: RMA1 or MET7

5. tetrahydrofolate:L-glutamate gamma-ligase (ADP-forming) (No1) (r_1031No1)
   pmet_r_1031 + 0.00013889 prot_P36001 => 5,6,7,8-tetrahydrofolyl-L-glutamic acid + ADP + H+ + phosphate  (cytoplasm)
   Genes: RMA1

6. tetrahydrofolate:L-glutamate gamma-ligase (ADP-forming) (reversible) (arm) (arm_r_1031_REV)
   5,6,7,8-tetrahydrofolyl-L-glutamic acid + ADP + H+ + phosphate => pmet_r_1031_REV  (cytoplasm)
   Genes: RMA1 or MET7

7. tetrahydrofolate:L-glutamate gamma-ligase (ADP-forming) (reversible) (No1) (r_1031_REVNo1)
   0.00013889 prot_P36001 + pmet_r_1031_REV => ATP + L-glutamate + THF  (cytoplasm)
   Genes: RMA1

8. tetrahydrofolate:L-glutamate gamma-ligase (ADP-forming) (reversible) (No2) (r_1031_REVNo2)
   0.00013889 prot_Q08645 + pmet_r_1031_REV => ATP + L-glutamate + THF  (cytoplasm)
   Genes: MET7

9. tetrahydrofolate:L-glutamate gamma-ligase (ADP-forming) (No2) (r_1031No2)
   pmet_r_1031 + 0.00013889 prot_Q08645 => 5,6,7,8-tetrahydrofolyl-L-glutamic acid + ADP + H+ + phosphate  (cytoplasm)
   Genes: MET7

10. dihydrofolate reductase (No1) (r_0345No1)
   dihydrofolic acid [mitochondrion] + H+ [mitochondrion] + NADPH [mitochondrion] + 4.5612e-06 prot_P07807 [cytoplasm] => NADP(+) [mitochondrion] + THF [mitochondrion]
   Genes: DFR1

11. dihydroneopterin aldolase (No1) (r_0347No1)
   7,8-dihydroneopterin [mitochondrion] + 0.0033875 prot_P53848 [cytoplasm] => 2-amino-6-(hydroxymethyl)-7,8-dihydropteridin-4-ol [mitochondrion] + glycolaldehyde [mitochondrion]
   Genes: FOL1

12. 2-amino-4-hydroxy-6-hydroxymethyldihydropteridine diphosphokinase (No1) (r_0017No1)
   2-amino-6-(hydroxymethyl)-7,8-dihydropteridin-4-ol [mitochondrion] + ATP [mitochondrion] + 0.00012121 prot_P53848 [cytoplasm] => (2-amino-4-hydroxy-7,8-dihydropteridin-6-yl)methyl trihydrogen diphosphate [mitochondrion] + AMP [mitochondrion] + H+ [mitochondrion]
   Genes: FOL1

13. dihydropteroate synthase (No1) (r_0351No1)
   (2-amino-4-hydroxy-7,8-dihydropteridin-6-yl)methyl trihydrogen diphosphate [mitochondrion] + 4-aminobenzoate [mitochondrion] + 0.0025484 prot_P53848 [cytoplasm] => 7,8-dihydropteroate [mitochondrion] + diphosphate [mitochondrion]
   Genes: FOL1

14. dihydropteroate synthase (No1) (r_0350No1)
   2-amino-6-(hydroxymethyl)-7,8-dihydropteridin-4-ol [mitochondrion] + 4-aminobenzoate [mitochondrion] + 0.0025484 prot_P53848 [cytoplasm] => 7,8-dihydropteroate [mitochondrion] + H2O [mitochondrion]
   Genes: FOL1

15. GTP cyclohydrolase I (No1) (r_0524No1)
   GTP + H2O + 0.0071225 prot_P51601 => 7,8-dihydroneopterin 3'-triphosphate + formate + H+  (cytoplasm)
   Genes: FOL2

16. alkaline phosphatase (dihydroneopterin) (No1) (r_0188No1)
   7,8-dihydroneopterin 3'-triphosphate + 3 H2O + 2.3511e-06 prot_P11491 => 7,8-dihydroneopterin + 2 H+ + 3 phosphate  (cytoplasm)
   Genes: PHO8

17. GTP cyclohydrolase II (No1) (r_0525No1)
   GTP + 3 H2O + 6.43e-07 prot_P38066 => 2,5-diamino-4-hydroxy-6-(5-phosphoribosylamino)pyrimidine + diphosphate + formate + 2 H+  (cytoplasm)
   Genes: RIB1